IMP biosynthesis via salvage pathway in Leptonychotes weddellii

Class: Purine metabolism. Proteins placed by automatic annotation (unreviewed entries).

Sub-pathway: IMP from AMP
Step 1 of 1: AMP deaminase (EC 3.5.4.6). Genes: AMPD1 (A0A2U3XAK6), AMPD3 (A0A2U3XAS4), AMPD2 (A0A2U3YGZ9)
  AMP + H2O + H(+) = IMP + NH4(+) [RHEA:14777]

Sub-pathway: IMP from hypoxanthine
Step 1 of 1: hypoxanthine phosphoribosyltransferase (EC 2.4.2.8). Genes: LOC102740058 (A0A2U3XH98), LOC102734606 (A0A7F8RUR6)
  IMP + diphosphate = hypoxanthine + 5-phospho-alpha-D-ribose 1-diphosphate [RHEA:17973]
  GMP + diphosphate = guanine + 5-phospho-alpha-D-ribose 1-diphosphate [RHEA:25424]
Step 1 of 1: hypoxanthine phosphoribosyltransferase (EC 2.4.2.8). Genes: LOC102734606 (A0A7F8RTT0)
  GMP + diphosphate = guanine + 5-phospho-alpha-D-ribose 1-diphosphate [RHEA:25424]
  IMP + diphosphate = hypoxanthine + 5-phospho-alpha-D-ribose 1-diphosphate [RHEA:17973]
